UDP-α-D-galacturonate biosynthesis II (from D-galacturonate)

Organism: Zea mays Ki3
Source: MaizeGDB_E2P2_Ki3 E2P2 pathway table (computationally predicted pathway/genome database)

Reaction steps:
1. aldehydo-D-galacturonate <=> D-galactopyranuronate (RXN-14753; spontaneous)
2. D-galactopyranuronate + ATP => H+ + α-D-galacturonate 1-phosphate + ADP (EC 2.7.1.44; GALACTURONOKINASE-RXN)
   enzyme: galacturonokinase, encoded by Zm00029ab072850
3. H+ + α-D-galacturonate 1-phosphate + UTP => UDP-α-D-galacturonate + diphosphate (RXN-3)
   no enzyme is linked to this step in the database

Genes (1): Zm00029ab072850

Identifier: PWY-4
Synonyms: UDP-D-galacturonate biosynthesis (salvage pathway)
Pathway class: UDP-sugar Biosynthesis
Linked pathways: UDP-α-D-galacturonate -> homogalacturonan biosynthesis
Evidence in the reference record: experimental
References: PMID 14479162, 13752745, 14479161

Summary (from the reference record of this pathway):
General Information: Galacturonate (GalA) is a major sugar residue of plant pectic polysaccharides and a minor component of some plant arabinogalactan proteins (Darvill et al., 1980; Yates et al., 1996). GalA is also found in various cell-surface polysaccharides of different Gram negative bacteria (for review see [PMID 15563616]). The existence of GalA is not restricted to Gram-negative bacteria being present in the capsular polysaccharide of the Gram-positive human pathogen type-I Streptococcus pneumoniae, as well as in certain polysaccharides of the Cyanobacterium spp.. The synthesis of GalA-containing polymers requires UDP-α-D-galacturonate (UDP-GalA). The formation of UDP-D-GalA occurs via two routes: a) a salvage pathway leading to the formation of UDP-D-GalA from free galacturonate (this pathway), and b) a de novo synthesis route involving the epimerisation of UDP-D-glucuronate by a UDP-D-glucuronate 4-epimerase (UDP-α-D-galacturonate biosynthesis I (from UDP-D-glucuronate)). In plants, the primary role of the sugar salvage pathways is presumed to be in the recycling of sugars derived from the turnover of macromolecules such as polysaccharides, galactolipids and proteoglycans, which have sugar components. Key Notes on the Enzymes: The galacturonokinase and UDP-D-galacturonate pyrophosphorylase activities characterizing this pathway have been found in plants from extracts of Phaseolus aureus; unfortunately, further enzymatic characterization is not available at this time.
